Cell Envelope Biosynthesis in Hyperthermus butylicus DSM 5456
Subsystem of KBase model GCF_000015145.1, a genome-scale metabolic model of Hyperthermus butylicus DSM 5456. It holds 3 reactions.
The model file names no subsystems; reactions are grouped by the subsystem or pathway that their identifiers have in BiGG, VMH, KEGG or MetaCyc, so a group may be only a fragment of its pathway.

- H2O + Octadecenoyl-CoA -> CoA + 2 H+ + octadecenoate in the cytosol. fatty-acid-CoA thioesterase (octadecenoate), no gene assigned.
- H2O + Hexadecenoyl-CoA -> CoA + 2 H+ + hexadecenoate in the cytosol. fatty-acid-CoA thioesterase (hexadecenoate), no gene assigned.
- ACP + tetradecenoate -> H2O + Tetradecenoyl-ACP in the cytosol. fatty-acyl-ACP hydrolase (EC 3.1.2.14), no gene assigned.